One subsystem of Paraburkholderia_fungorum_MAG_05_testmultiplegenomes (TheMEMOLab/SalmonMicrobialGenomeAtlas_SMGA), a genome-scale metabolic model of Paraburkholderia fungorum: 3 reactions and 5 genes.

1. 4-Nitrophenyl phosphate phosphohydrolase
   4-nitrophenyl phosphate(2-) + H2O -> H+ + phosphate + 4-Hydroxynitrobenzene, p-Nitrophenol  (cytosol)
   Genes: Paraburkholderia_fungorum_MAG_05__testmultiplegenomes.RAST.CDS.1233

2. Acylamide aminohydrolase
   Benzamide + H2O -> benzoate + Ammonium  (cytosol)
   Genes: Paraburkholderia_fungorum_MAG_05__testmultiplegenomes.RAST.CDS.7522 or Paraburkholderia_fungorum_MAG_05__testmultiplegenomes.RAST.CDS.6931

3. vanillate:oxygen oxidoreductase (demethylating)
   H+ + NADH + O2 + Vanillate -> Protocatechuate + formaldehyde + H2O + NAD+  (cytosol)
   Genes: Paraburkholderia_fungorum_MAG_05__testmultiplegenomes.RAST.CDS.505 or Paraburkholderia_fungorum_MAG_05__testmultiplegenomes.RAST.CDS.4103

Genes: Paraburkholderia_fungorum_MAG_05__testmultiplegenomes.RAST.CDS.1233, Paraburkholderia_fungorum_MAG_05__testmultiplegenomes.RAST.CDS.7522, Paraburkholderia_fungorum_MAG_05__testmultiplegenomes.RAST.CDS.6931, Paraburkholderia_fungorum_MAG_05__testmultiplegenomes.RAST.CDS.505, Paraburkholderia_fungorum_MAG_05__testmultiplegenomes.RAST.CDS.4103

Subsystem: Aminobenzoate degradation